# Lysine degradation - Rickettsia lanei HLP 7421
KEGG pathway rld00310
Organism: Rickettsia lanei HLP 7421
Derived from the reference map by orthology, which does not show that the pathway is active here.
Only part of this genome's gene assignments is listed here.
Class: Metabolism > Amino acid metabolism

[Reactions]
  Enzyme N6-(dihydrolipoyl)lysine => Enzyme N6-(lipoyl)lysine. Enzyme N6-(dihydrolipoyl)lysine + NAD+ <=> Enzyme N6-(lipoyl)lysine + NADH + H+ (R07618, EC 1.8.1.4). Catalysed by dihydrolipoyl dehydrogenase: lpdA (ACHBLB_01735), lpdA (ACHBLB_06735).
